L-arginine biosynthesis in Marinimicrobium koreense

Class: Amino-acid biosynthesis. Proteins placed by automatic annotation (unreviewed entries).

Sub-pathway: N(2)-acetyl-L-ornithine from L-glutamate
Step 1 of 4: amino-acid N-acetyltransferase (EC 2.3.1.1). Genes: argA (EDC38_1999, A0A3N1NYW8)
  L-glutamate + acetyl-CoA = N-acetyl-L-glutamate + CoA + H(+) [RHEA:24292]
Step 1 of 4: amino-acid N-acetyltransferase (EC 2.3.1.1); glutamate N-acetyltransferase (EC 2.3.1.35). Genes: argJ (EDC38_1435, A0A3N1NZR3)
  L-glutamate + acetyl-CoA = N-acetyl-L-glutamate + CoA + H(+) [RHEA:24292]
  N(2)-acetyl-L-ornithine + L-glutamate = N-acetyl-L-glutamate + L-ornithine [RHEA:15349]
Step 2 of 4: acetylglutamate kinase (EC 2.7.2.8). Genes: argB (EDC38_2288, A0A3N1NS31)
  N-acetyl-L-glutamate + ATP = N-acetyl-L-glutamyl 5-phosphate + ADP [RHEA:14629]
Step 3 of 4: N-acetyl-gamma-glutamyl-phosphate reductase (EC 1.2.1.38). Genes: argC (EDC38_2533, A0A3N1NSB1)
  N-acetyl-L-glutamate 5-semialdehyde + phosphate + NADP(+) = N-acetyl-L-glutamyl 5-phosphate + NADPH + H(+) [RHEA:21588]
Step 4 of 4: acetylornithine transaminase (EC 2.6.1.11). Genes: argD (EDC38_0104, A0A3N1NYP3)
  N(2)-acetyl-L-ornithine + 2-oxoglutarate = N-acetyl-L-glutamate 5-semialdehyde + L-glutamate [RHEA:18049]

Sub-pathway: carbamoyl phosphate from bicarbonate
Step 1 of 1: carbamoyl-phosphate synthase (glutamine-hydrolyzing) (EC 6.3.5.5). Genes: carA (EDC38_2597, A0A3N1NI57)
  hydrogencarbonate + L-glutamine + 2 ATP + H2O = carbamoyl phosphate + L-glutamate + 2 ADP + phosphate + 2 H(+) [RHEA:18633]
  L-glutamine + H2O = L-glutamate + NH4(+) [RHEA:15889]
Step 1 of 1: carbamoyl-phosphate synthase (glutamine-hydrolyzing) (EC 6.3.5.5); carbamoyl-phosphate synthase (ammonia) (EC 6.3.4.16). Genes: carB (EDC38_2596, A0A3N1NSH2)
  hydrogencarbonate + L-glutamine + 2 ATP + H2O = carbamoyl phosphate + L-glutamate + 2 ADP + phosphate + 2 H(+) [RHEA:18633]
  hydrogencarbonate + NH4(+) + 2 ATP = carbamoyl phosphate + 2 ADP + phosphate + 2 H(+) [RHEA:18029]

Sub-pathway: L-arginine from L-ornithine and carbamoyl phosphate
Step 2 of 3: argininosuccinate synthase (EC 6.3.4.5). Genes: argG (EDC38_0017, A0A3N1NTD0)
  L-citrulline + L-aspartate + ATP = 2-(N(omega)-L-arginino)succinate + AMP + diphosphate + H(+) [RHEA:10932]
Step 3 of 3: argininosuccinate lyase (EC 4.3.2.1). Genes: argH (EDC38_2407, A0A3N1P171)
  2-(N(omega)-L-arginino)succinate = fumarate + L-arginine [RHEA:24020]
